Organism: Homo sapiens
Evidence: text mining, prediction, high-throughput screens or automatic expansion of pathway diagrams; not curated as such by hand

Text-mined or predicted regulation:
1. NKX2-1 (Homeobox protein Nkx-2.1) induces transcription of [this gene product] [GEREDB; PMID 10401666, 9653173]
2. PAX8 (Paired box protein Pax-8) induces transcription of [this gene product] [GEREDB; PMID 10401666, 9653173]
3. STAT1 (Signal transducer and activator of transcription 1-alpha/beta) induces transcription of [this gene product] [GEREDB; PMID 19439556, 9396771]
4. TP53 (Cellular tumor antigen p53) induces transcription of [this gene product] [GEREDB; PMID 12857899, 15501971]
5. JUN (Transcription factor Jun) induces transcription of [this gene product] [GEREDB; PMID 8344255]
6. NFKB1 (Nuclear factor NF-kappa-B p105 subunit) represses transcription of [this gene product] [GEREDB; PMID 1565643]
7. REL (Proto-oncogene c-Rel) induces transcription of [this gene product] [GEREDB; PMID 7983736]
8. TAF1 (Transcription initiation factor TFIID subunit 1) induces transcription of [this gene product] [GEREDB; PMID 10744699]
9. ZFX (Zinc finger X-chromosomal protein) induces transcription of [this gene product] [ExTRI; PMID 8657576]
10. ZNF91 (Zinc finger protein 91) induces transcription of [this gene product] [ExTRI; PMID 8657576]
11. Transcription factors without a cited paper, each regulates transcription of [this gene product]: RFX5 [ENCODE-proximal]

Target: HLA-A
Identifier: P04439
Protein name: HLA class I histocompatibility antigen, A alpha chain